Histidine metabolism - Mycolicibacterium sarraceniae
KEGG pathway msar00340
Organism: Mycolicibacterium sarraceniae (Prokaryotes > Bacteria > Actinomycetota > Mycolicibacterium)
Projected from a reference pathway through KEGG orthologs, so not all of it need apply to this organism.
Class: Metabolism > Amino acid metabolism

[Histidine biosynthesis, PRPP => histidine (module M00026, complete in this genome)]
1. 5-Phospho-alpha-D-ribose 1-diphosphate <=> 1-(5-Phospho-D-ribosyl)-ATP. 1-(5-Phospho-D-ribosyl)-ATP + Diphosphate <=> ATP + 5-Phospho-alpha-D-ribose 1-diphosphate (R01071, EC 2.4.2.17). Catalysed by ATP phosphoribosyltransferase: hisG (MSAR_42500).
2. 1-(5-Phospho-D-ribosyl)-ATP => Phosphoribosyl-AMP. 1-(5-Phospho-D-ribosyl)-ATP + H2O <=> Phosphoribosyl-AMP + Diphosphate (R04035, EC 3.6.1.31). Catalysed by phosphoribosyl-ATP pyrophosphohydrolase: hisE (MSAR_42510).
3. Phosphoribosyl-AMP => 5-(5-Phospho-D-ribosylaminoformimino)-1-(5-phosphoribosyl)-imidazole-4-carboxamide. Phosphoribosyl-AMP + H2O <=> 5-(5-Phospho-D-ribosylaminoformimino)-1-(5-phosphoribosyl)-imidazole-4-carboxamide (R04037, EC 3.5.4.19). Catalysed by phosphoribosyl-AMP cyclohydrolase: hisI (MSAR_43340).
4. 5-(5-Phospho-D-ribosylaminoformimino)-1-(5-phosphoribosyl)-imidazole-4-carboxamide <=> N-(5'-Phospho-D-1'-ribulosylformimino)-5-amino-1-(5''-phospho-D-ribosyl)-4-imidazolecarboxamide (R04640, EC 5.3.1.16). Catalysed by phosphoribosyl isomerase A: priA_1 (MSAR_43370).
5. N-(5'-Phospho-D-1'-ribulosylformimino)-5-amino-1-(5''-phospho-D-ribosyl)-4-imidazolecarboxamide => D-erythro-1-(Imidazol-4-yl)glycerol 3-phosphate. N-(5'-Phospho-D-1'-ribulosylformimino)-5-amino-1-(5''-phospho-D-ribosyl)-4-imidazolecarboxamide + L-Glutamine <=> D-erythro-1-(Imidazol-4-yl)glycerol 3-phosphate + 1-(5'-Phosphoribosyl)-5-amino-4-imidazolecarboxamide + L-Glutamate (R04558, EC 4.3.2.10). Catalysed by imidazole glycerol-phosphate synthase subunit HisF: hisF (MSAR_43350); imidazole glycerol-phosphate synthase subunit HisH: hisH (MSAR_43380).
6. D-erythro-1-(Imidazol-4-yl)glycerol 3-phosphate => 3-(Imidazol-4-yl)-2-oxopropyl phosphate. D-erythro-1-(Imidazol-4-yl)glycerol 3-phosphate <=> 3-(Imidazol-4-yl)-2-oxopropyl phosphate + H2O (R03457, EC 4.2.1.19). Catalysed by imidazoleglycerol-phosphate dehydratase: hisB (MSAR_43390).
7. 3-(Imidazol-4-yl)-2-oxopropyl phosphate <=> L-Histidinol phosphate. L-Histidinol phosphate + 2-Oxoglutarate <=> 3-(Imidazol-4-yl)-2-oxopropyl phosphate + L-Glutamate (R03243, EC 2.6.1.9). Catalysed by histidinol-phosphate aminotransferase: pat (MSAR_13270), hisC (MSAR_43400).
8. L-Histidinol phosphate => L-Histidinol. L-Histidinol phosphate + H2O <=> L-Histidinol + Orthophosphate (R03013, EC 3.1.3.15). Catalysed by histidinol-phosphatase: MSAR_02220.
9. L-Histidinol => L-Histidinal. L-Histidinol + NAD+ <=> L-Histidinal + NADH + H+ (R03012, EC 1.1.1.23). Catalysed by histidinol dehydrogenase: hisD (MSAR_43410).
10. L-Histidinal => L-Histidine. L-Histidinal + H2O + NAD+ <=> L-Histidine + NADH + H+ (R01163, EC 1.1.1.23). Catalysed by histidinol dehydrogenase: hisD.

[Ergothioneine biosynthesis, bacteria, histidine => ergothioneine (module M01062, complete in this genome)]
1. L-Glutamate + L-Cysteine => gamma-L-Glutamyl-L-cysteine. ATP + L-Glutamate + L-Cysteine <=> ADP + Orthophosphate + gamma-L-Glutamyl-L-cysteine (R00894, EC 6.3.2.2). Catalysed by glutamate---cysteine ligase: egtA (MSAR_12320).
2. New starting compound: L-Histidine => Hercynine. L-Histidine + 3 S-Adenosyl-L-methionine + H+ <=> Hercynine + 3 S-Adenosyl-L-homocysteine (R01169, EC 2.1.1.44). Catalysed by L-histidine Nalpha-methyltransferase: egtD (MSAR_12290).
3. gamma-L-Glutamyl-L-cysteine + Hercynine => gamma-L-Glutamyl-S-(hercyn-2-yl)-L-cysteine S-oxide. Hercynine + gamma-L-Glutamyl-L-cysteine + Oxygen <=> gamma-L-Glutamyl-S-(hercyn-2-yl)-L-cysteine S-oxide + H2O (R11013, EC 1.14.99.50). Catalysed by gamma-glutamyl hercynylcysteine S-oxide synthase: egtB (MSAR_12310).
4. gamma-L-Glutamyl-S-(hercyn-2-yl)-L-cysteine S-oxide => S-(Hercyn-2-yl)-L-cysteine S-oxide. gamma-L-Glutamyl-S-(hercyn-2-yl)-L-cysteine S-oxide + H2O <=> S-(Hercyn-2-yl)-L-cysteine S-oxide + L-Glutamate (R11021, EC 3.5.1.118). Catalysed by gamma-glutamyl hercynylcysteine S-oxide hydrolase: egtC (MSAR_12300).
5. S-(Hercyn-2-yl)-L-cysteine S-oxide => Ergothioneine. S-(Hercyn-2-yl)-L-cysteine S-oxide + Reduced acceptor <=> Ergothioneine + Pyruvate + Ammonia + Acceptor (R11023, EC 4.4.1.36). Catalysed by hercynylcysteine S-oxide lyase: egtE (MSAR_12280).

[Further reactions]
  Imidazole-4-acetaldehyde => Imidazole-4-acetate. Imidazole-4-acetaldehyde + NAD+ + H2O <=> Imidazole-4-acetate + NADH + H+ (R04065, EC 1.2.1.3). Catalysed by aldehyde dehydrogenase (NAD+): MSAR_09990, MSAR_17670, MSAR_18700, MSAR_31020, MSAR_38490.
  N-Methylhistamine => Methylimidazole acetaldehyde. N-Methylhistamine + H2O + Oxygen <=> Methylimidazole acetaldehyde + Ammonia + Hydrogen peroxide (R04674, EC 1.4.3.4). Catalysed by monoamine oxidase: MSAR_02570, MSAR_12820.

[Modules complete in this genome]
  Histidine biosynthesis, PRPP => histidine (M00026)
  Ergothioneine biosynthesis, bacteria, histidine => ergothioneine (M01062)
